Organism: Neoasaia chiangmaiensis. Proteins placed by automatic annotation (unreviewed entries).

Sub-pathway: 7,8-dihydroneopterin triphosphate from GTP
Step 1 of 1: GTP cyclohydrolase I (EC 3.5.4.16). Genes: folE (A0U93_12955, A0A1U9KUV6)
  GTP + H2O = 7,8-dihydroneopterin 3'-triphosphate + formate + H(+) [RHEA:17473]

Pathway: 7,8-dihydroneopterin triphosphate biosynthesis (cofactor biosynthesis) in Neoasaia chiangmaiensis.
